Pathway: Other types of O-glycan biosynthesis - Protaetiibacter intestinalis
KEGG pathway lyd00514
Organism: Protaetiibacter intestinalis (Prokaryotes > Bacteria > Actinomycetota > Protaetiibacter)
Genes are placed on KEGG's reference pathway by orthology. The organism may not use every step.
Class: Metabolism > Glycan biosynthesis and metabolism

O-linked glycosylation is the attachment of monosaccharides to the hydroxyl groups of amino acids, mostly serine and threonine, and is found in eukaryotes, archaea and bacteria. O-glycans exhibit diverse types of modifications where the innermost monosaccharide is N-acetylgalactosamine (map00512), mannose in mammals (map00515), and others (this map) including N-acetylglucosamine, fucose, glucose, galactose, mannose in yeast and arabinose in plants.

Reactions
* Dolichyl phosphate D-mannose + [Protein]-L-serine <=> Dolichyl phosphate + G13027 (R07620, EC 2.4.1.109). Catalysed by dolichyl-phosphate-mannose-protein mannosyltransferase: D7I47_02705.
